EMBL GEMs Tropicibacter litoreus R37 CECT 7639: Glycolysis / Gluconeogenesis
Organism: Tropicibacter litoreus R37 CECT 7639
17 reactions and 22 genes.
The model file names no subsystems; reactions are grouped by the subsystem or pathway that their identifiers have in BiGG, VMH, KEGG or MetaCyc, so a group may be only a fragment of its pathway.

- D-Glycerate 2-phosphate <-> H2O + Phosphoenolpyruvate in the cytosol. Enolase (EC 4.2.1.11), encoded by WP_085795784.1.
- ADP + H+ + Phosphoenolpyruvate -> ATP + Pyruvate in the cytosol. Pyruvate kinase (EC 2.7.1.40), encoded by WP_085794221.1 or WP_085795875.1.
- D-Fructose 1,6-bisphosphate <-> Dihydroxyacetone phosphate + Glyceraldehyde 3-phosphate in the cytosol. Fructose-bisphosphate aldolase (EC 4.1.2.13), encoded by WP_085795531.1 or WP_085797913.1.
- Dihydroxyacetone phosphate <-> Glyceraldehyde 3-phosphate in the cytosol. Triose-phosphate isomerase (EC 5.3.1.1), encoded by WP_085795223.1 or WP_085796403.1.
- Glyceraldehyde 3-phosphate + NAD+ + Phosphate <-> 3-Phospho-D-glyceroyl phosphate + H+ + NADH in the cytosol. Glyceraldehyde-3-phosphate dehydrogenase (EC 1.2.1.59), encoded by WP_085794166.1 or WP_085795499.1.
- 3-Phospho-D-glyceroyl phosphate + H+ + NADPH -> Glyceraldehyde 3-phosphate + NADP+ + Phosphate in the cytosol. Glyceraldehyde-3-phosphate dehydrogenase (NAD(P)+) (phosphorylating) (EC 1.2.1.59), encoded by WP_085795499.1.
- 3-Phospho-D-glycerate + ATP <-> 3-Phospho-D-glyceroyl phosphate + ADP in the cytosol. Phosphoglycerate kinase (EC 2.7.2.3), encoded by WP_085796403.1.
- D-Fructose 1,6-bisphosphate + H2O -> D-Fructose 6-phosphate + Phosphate in the cytosol. Fructose-bisphosphatase (EC 3.1.3.11), encoded by WP_085796109.1 or WP_085798005.1.
- Beta D glucose 6 phosphate <-> D-Fructose 6-phosphate in the cytosol. Glucose 6 phosphate isomerase (EC 5.3.1.9), no gene assigned.
- D-Glucose 6-phosphate <-> D-Fructose 6-phosphate in the cytosol. Glucose-6-phosphate isomerase (EC 5.3.1.9), encoded by WP_085795479.1.
- NAD+ + Dihydrolipolprotein -> H+ + NADH + Lipoylprotein in the cytosol. Glycine-cleavage complex (EC 1.8.1.4), encoded by WP_085794122.1.
- ATP + D-Glucose -> ADP + D-Glucose 6-phosphate + H+ in the cytosol. Hexokinase (D-glucose:ATP) (EC 2.7.1.2), encoded by WP_085794250.1 or WP_085796482.1 or WP_085796900.1.
- GTP + Oxaloacetate -> CO2 + GDP + Phosphoenolpyruvate in the cytosol. PEPCK re (EC 4.1.1.32), encoded by WP_085794332.1.
- D-Glycerate 2-phosphate <-> 3-Phospho-D-glycerate in the cytosol. Phosphoglycerate mutase (EC 5.4.2.12), encoded by WP_085794430.1 or WP_085797134.1 or WP_085797173.1.
- Glycogen + Phosphate -> D-Glucose 1-phosphate in the cytosol. Glycogen phosphorylase, no gene assigned.
- ATP + D-Glucose 1-phosphate + H+ -> ADPglucose + Diphosphate in the cytosol. Glucose-1-phosphate adenylyltransferase (EC 2.7.7.27), encoded by WP_085798155.1.
- ADPglucose -> ADP + Glycogen + H+ in the cytosol. Glycogen synthase (ADPGlc) (EC 2.4.1.21), encoded by WP_085798154.1.